A KEGG organism pathway
Organism: Clostridium sp. AWRP (Prokaryotes > Bacteria > Clostridia > Clostridium)
The steps and any description are KEGG's general ones. This genome's genes are matched to them by orthology.

Reactions:
  L-Ribulose 5-phosphate <=> D-Xylulose 5-phosphate (R05850, EC 5.1.3.4). Catalysed by L-ribulose-5-phosphate 4-epimerase: araD (DMR38_00525).
  D-Glucarate <=> 5-Dehydro-4-deoxy-D-glucarate. D-Glucarate <=> 5-Dehydro-4-deoxy-D-glucarate + H2O (R02752, EC 4.2.1.40). Catalysed by glucarate dehydratase: gudD (DMR38_14305), DMR38_14320.
  D-Glucarate <=> 2-Dehydro-3-deoxy-D-glucarate. D-Glucarate <=> 2-Dehydro-3-deoxy-D-glucarate + H2O (R08056, EC 4.2.1.40). Catalysed by glucarate dehydratase: gudD, DMR38_14320.
  D-Galactarate <=> 5-Dehydro-4-deoxy-D-glucarate. D-Galactarate <=> 5-Dehydro-4-deoxy-D-glucarate + H2O (R05608, EC 4.2.1.42). Catalysed by galactarate dehydratase: garD (DMR38_14290).

Name of this pathway: Ascorbate and aldarate metabolism - Clostridium sp. AWRP
KEGG pathway clos00053
Class: Metabolism > Carbohydrate metabolism
